L-methionine salvage cycle I (bacteria and plants)

Organism: Arabidopsis lyrata
Source: AlyrataCyc enzyme list, placed on PMN pathways by enzyme name (computationally predicted pathway/genome database)

Identifier: PWY-7528
Synonyms: 5'-methylthioadenosine cycle; MTA cycle; Yang cycle
Pathway class: L-methionine Salvage
Sub-pathways: S-methyl-5'-thioadenosine degradation I; spermidine biosynthesis I; S-adenosyl-L-methionine biosynthesis
Evidence in the reference record: computational

Summary (from the reference record of this pathway):
The biosynthesis of several important metabolites involves the consumption of L-methionine through the utilization of S-adenosyl-L-methionine (SAM), in a reaction that releases S-methyl-5'-thioadenosine (MTA). These metabilites include polyamines (see spermine biosynthesis, spermidine biosynthesis I and aminopropylcadaverine biosynthesis), ethene (see ethylene biosynthesis I (plants)), and bacterial auto-inducers (see autoinducer AI-1 biosynthesis). S-methyl-5'-thioadenosine is a strong inhibitor of polyamine biosynthesis and transmethylation reactions, and its concentration is tightly regulated through the methionine salvage cycle, where MTA is recycled through a series of reactions back to L-methionine. The methionine salvage pathway, also called the Yang cycle, is present with some variations in all types of organisms [PMID 19946895] (Escherichia coli is a notorious exception). It has been partially characterized from a number of organisms, including bacteria [PMID 8227039, 7852397, 8694776, 9880484, 11371200], plants, yeast [PMID 3906034], protozoal parasites [PMID 8585735, 11443076] and rat [PMID 7007366, 7068632, 7852397]. The pathway was best studied in the Gram-negative bacterium Klebsiella pneumoniae. While most of the pathway is conserved among all organisms, several variants exist that differ in the initial steps of the pathway, between S-methyl-5'-thioadenosine (MTA) and 5-(methylthio)ribulose 1-phosphate (MTRP). These variants, describing bacteria and plants, higher eukaryotes, and protozoa, are described by several pathways under S-methyl-5'-thioadenosine Degradation. This metabolic differences in the early steps of the methionine salvage pathway are being exploited for developing new drugs targeted against pathogenic microorganisms [PMID 2854458, 2153115, 1929327]. Several variants of the methionine salvage cycle are available in MetaCyc. The pathway shown here operates in bacteria and plants and includes polyamine biosynthesis. About This Pathway The pathway shown here depicts the formation of MTA by the production of the polyamine spermidine, although MTA is also formed during the biosynthesis of other polyamines. Unlike in higher eukaryotes, where the recycling of MTA to methionine starts with phosphorolytic cleavage by EC 2.4.2.28, S-methyl-5′-thioadenosine phosphorylase to yield S-(methyl-5-thio-α-D-ribose 1-phosphate, in most bacteria and plants this conversion is achieved by the action of two enzymes - EC 3.2.2.16, methylthioadenosine nucleosidase and EC 2.7.1.100, S-methyl-5-thioribose kinase, via the intermediate S-methyl-5-thio-D-ribose [PMID 8694776, 10574451] (see S-methyl-5'-thioadenosine degradation I). Once S-(methyl-5-thio-α-D-ribose 1-phosphate is formed, it is recycled back to L-methionine in 6 steps, comprising an isomerase, a dehydratase, an enolase, a phosphatase, an oxygenase, and a transaminase. The last enzyme, a glutamine-dependent transaminase, produces the byproduct 2-oxoglutaramate, which is believed to be toxic. Thus an additional enzyme, an ω-amidase that converts the latter to 2-oxoglutarate, is also considered a part of the pathway [PMID 24837359]. A few notes of interest about the enzymes of this pathway At least in some strains, such as Bacillus subtilis, EC 5.3.2.5, 2,3-diketo-5-methylthiopentyl-1-phosphate enolase, is a one of the few members of the RubisCO protein family [PMID 17352497]. The reaction catalyzed by EC 1.13.11.54, acireductone dioxygenase [iron(II)-requiring], can occur non-enzymatically in the presence of air. It is yet unknown whether the non-enzymatic reaction occurs in vivo [PMID 7852397]. If the enzyme that usually catalyzes this reaction binds a Ni2+ instead of Fe2+, it catalyzes a different reaction (EC 1.13.11.53, acireductone dioxygenase (Ni2+-requiring)), forming a shunt of the methionine salvage pathway (see 3-methylthiopropanoate biosynthesis) [PMID 7852397, 9880484, 11371200]. While the purpose of this shunt is yet unknown, it has been suggested that it may provide a mechanism for regulating L-methionine levels in vivo [PMID 11371200]. In some organisms, such as Klebsiella oxytoca, the reactions catalyzed by EC 5.3.2.5, 2,3-diketo-5-methylthiopentyl-1-phosphate enolase (MtnW) and EC 3.1.3.87, 2-hydroxy-3-keto-5-methylthiopentenyl-1-phosphate phosphatase (MtnX) are catalyzed by a single enzyme, EC 3.1.3.77, acireductone synthase (MtnC).

Steps:
[S-adenosyl-L-methionine biosynthesis]
1. ATP + L-methionine + H2O => S-adenosyl-L-methionine + phosphate + diphosphate (EC 2.5.1.6; S-ADENMETSYN-RXN)
   enzyme: methionine adenosyltransferase, encoded by AL3G30460, AL4G33090, AL1G11840, AL6G51460
[spermidine biosynthesis I]
2. S-adenosyl-L-methionine + H+ => S-adenosyl 3-(methylsulfanyl)propylamine + CO2 (EC 4.1.1.50; SAMDECARB-RXN)
   enzyme: S-adenosylmethionine decarboxylase, encoded by AL6G30280, AL3G11790, AL3G28970, AL5G14040, AL1G54610, AL6G26830
3. putrescine + S-adenosyl 3-(methylsulfanyl)propylamine => H+ + spermidine + S-methyl-5'-thioadenosine (EC 2.5.1.16; SPERMIDINESYN-RXN)
   enzyme: spermidine synthase, encoded by AL6G14240, AL2G29610, AL1G37570, AL8G27770
[S-methyl-5'-thioadenosine degradation I]
4. S-methyl-5'-thioadenosine + H2O => 5-(methylsulfanyl)-D-ribose + adenine (EC 3.2.2.9, 3.2.2.16; METHYLTHIOADENOSINE-NUCLEOSIDASE-RXN)
   enzyme: 5'-methylthioadenosine nucleosidase, encoded by AL7G23500, AL7G28860
5. ATP + 5-(methylsulfanyl)-D-ribose => H+ + ADP + S-methyl-5-thio-α-D-ribose 1-phosphate (EC 2.7.1.100; 5-METHYLTHIORIBOSE-KINASE-RXN)
   enzyme: MTR kinase, encoded by AL1G57300

Genes (17): AL3G30460, AL4G33090, AL1G11840, AL6G51460, AL6G30280, AL3G11790, AL3G28970, AL5G14040, AL1G54610, AL6G26830, AL6G14240, AL2G29610, AL1G37570, AL8G27770, AL7G23500, AL7G28860, AL1G57300
